Sme2.5_00298.1_g00001.1 targets (part 2 of 2)
Solanum melongena, PlantRegMap

Method: promoter scan with the factor's binding motif, no further support

Genes with the motif in their promoter, continued:
Sme2.5_04519.1_g00006.1, Sme2.5_04525.1_g00007.1, Sme2.5_04533.1_g00002.1, Sme2.5_04539.1_g00001.1, Sme2.5_04545.1_g00005.1, Sme2.5_04546.1_g00004.1, Sme2.5_04554.1_g00002.1, Sme2.5_04560.1_g00004.1, Sme2.5_04563.1_g00002.1, Sme2.5_04571.1_g00003.1, Sme2.5_04577.1_g00001.1, Sme2.5_04580.1_g00002.1, Sme2.5_04580.1_g00005.1, Sme2.5_04583.1_g00003.1, Sme2.5_04606.1_g00004.1, Sme2.5_04617.1_g00001.1, Sme2.5_04636.1_g00005.1, Sme2.5_04637.1_g00004.1, Sme2.5_04655.1_g00006.1, Sme2.5_04656.1_g00003.1, Sme2.5_04660.1_g00007.1, Sme2.5_04686.1_g00002.1, Sme2.5_04686.1_g00003.1, Sme2.5_04686.1_g00004.1, Sme2.5_04700.1_g00001.1,
Sme2.5_04700.1_g00002.1, Sme2.5_04701.1_g00002.1, Sme2.5_04703.1_g00001.1, Sme2.5_04703.1_g00002.1, Sme2.5_04705.1_g00009.1, Sme2.5_04713.1_g00004.1, Sme2.5_04717.1_g00002.1, Sme2.5_04727.1_g00004.1, Sme2.5_04728.1_g00001.1, Sme2.5_04737.1_g00001.1, Sme2.5_04744.1_g00002.1, Sme2.5_04749.1_g00005.1, Sme2.5_04754.1_g00002.1, Sme2.5_04756.1_g00003.1, Sme2.5_04756.1_g00009.1, Sme2.5_04762.1_g00004.1, Sme2.5_04799.1_g00004.1, Sme2.5_04800.1_g00005.1, Sme2.5_04810.1_g00003.1, Sme2.5_04812.1_g00006.1, Sme2.5_04818.1_g00003.1, Sme2.5_04825.1_g00006.1, Sme2.5_04826.1_g00004.1, Sme2.5_04832.1_g00005.1, Sme2.5_04844.1_g00004.1,
Sme2.5_04845.1_g00005.1, Sme2.5_04848.1_g00001.1, Sme2.5_04855.1_g00003.1, Sme2.5_04866.1_g00005.1, Sme2.5_04872.1_g00004.1, Sme2.5_04884.1_g00001.1, Sme2.5_04892.1_g00006.1, Sme2.5_04913.1_g00001.1, Sme2.5_04914.1_g00002.1, Sme2.5_04916.1_g00002.1, Sme2.5_04918.1_g00002.1, Sme2.5_04921.1_g00002.1, Sme2.5_04940.1_g00004.1, Sme2.5_04940.1_g00006.1, Sme2.5_04953.1_g00001.1, Sme2.5_04975.1_g00002.1, Sme2.5_04984.1_g00003.1, Sme2.5_04985.1_g00004.1, Sme2.5_04999.1_g00003.1, Sme2.5_05004.1_g00001.1, Sme2.5_05010.1_g00003.1, Sme2.5_05012.1_g00007.1, Sme2.5_05019.1_g00004.1, Sme2.5_05020.1_g00004.1, Sme2.5_05020.1_g00008.1,
Sme2.5_05046.1_g00004.1, Sme2.5_05049.1_g00002.1, Sme2.5_05064.1_g00002.1, Sme2.5_05071.1_g00004.1, Sme2.5_05071.1_g00005.1, Sme2.5_05074.1_g00001.1, Sme2.5_05079.1_g00002.1, Sme2.5_05086.1_g00007.1, Sme2.5_05087.1_g00002.1, Sme2.5_05113.1_g00003.1, Sme2.5_05114.1_g00001.1, Sme2.5_05118.1_g00004.1, Sme2.5_05131.1_g00002.1, Sme2.5_05131.1_g00006.1, Sme2.5_05137.1_g00001.1, Sme2.5_05157.1_g00003.1, Sme2.5_05159.1_g00003.1, Sme2.5_05172.1_g00005.1, Sme2.5_05173.1_g00006.1, Sme2.5_05174.1_g00004.1, Sme2.5_05185.1_g00005.1, Sme2.5_05199.1_g00004.1, Sme2.5_05199.1_g00005.1, Sme2.5_05201.1_g00003.1, Sme2.5_05201.1_g00004.1,
Sme2.5_05205.1_g00006.1, Sme2.5_05207.1_g00001.1, Sme2.5_05207.1_g00002.1, Sme2.5_05218.1_g00007.1, Sme2.5_05241.1_g00002.1, Sme2.5_05247.1_g00011.1, Sme2.5_05250.1_g00003.1, Sme2.5_05251.1_g00004.1, Sme2.5_05263.1_g00003.1, Sme2.5_05264.1_g00002.1, Sme2.5_05273.1_g00005.1, Sme2.5_05282.1_g00001.1, Sme2.5_05282.1_g00004.1, Sme2.5_05288.1_g00004.1, Sme2.5_05298.1_g00002.1, Sme2.5_05305.1_g00006.1, Sme2.5_05314.1_g00003.1, Sme2.5_05337.1_g00004.1, Sme2.5_05341.1_g00003.1, Sme2.5_05370.1_g00008.1, Sme2.5_05381.1_g00004.1, Sme2.5_05382.1_g00002.1, Sme2.5_05384.1_g00006.1, Sme2.5_05387.1_g00003.1, Sme2.5_05387.1_g00006.1,
Sme2.5_05398.1_g00004.1, Sme2.5_05406.1_g00002.1, Sme2.5_05427.1_g00001.1, Sme2.5_05444.1_g00007.1, Sme2.5_05453.1_g00003.1, Sme2.5_05456.1_g00005.1, Sme2.5_05465.1_g00002.1, Sme2.5_05495.1_g00005.1, Sme2.5_05498.1_g00001.1, Sme2.5_05505.1_g00004.1, Sme2.5_05517.1_g00003.1, Sme2.5_05518.1_g00001.1, Sme2.5_05519.1_g00003.1, Sme2.5_05519.1_g00004.1, Sme2.5_05525.1_g00002.1, Sme2.5_05540.1_g00001.1, Sme2.5_05543.1_g00005.1, Sme2.5_05551.1_g00003.1, Sme2.5_05551.1_g00006.1, Sme2.5_05553.1_g00009.1, Sme2.5_05563.1_g00005.1, Sme2.5_05566.1_g00005.1, Sme2.5_05567.1_g00007.1, Sme2.5_05579.1_g00003.1, Sme2.5_05580.1_g00004.1,
Sme2.5_05582.1_g00002.1, Sme2.5_05586.1_g00001.1, Sme2.5_05592.1_g00005.1, Sme2.5_05596.1_g00002.1, Sme2.5_05600.1_g00002.1, Sme2.5_05629.1_g00001.1, Sme2.5_05632.1_g00001.1, Sme2.5_05632.1_g00004.1, Sme2.5_05661.1_g00004.1, Sme2.5_05668.1_g00001.1, Sme2.5_05670.1_g00002.1, Sme2.5_05673.1_g00002.1, Sme2.5_05674.1_g00003.1, Sme2.5_05686.1_g00002.1, Sme2.5_05700.1_g00002.1, Sme2.5_05701.1_g00002.1, Sme2.5_05714.1_g00004.1, Sme2.5_05721.1_g00002.1, Sme2.5_05722.1_g00002.1, Sme2.5_05736.1_g00001.1, Sme2.5_05746.1_g00003.1, Sme2.5_05746.1_g00007.1, Sme2.5_05784.1_g00004.1, Sme2.5_05785.1_g00001.1, Sme2.5_05797.1_g00001.1,
Sme2.5_05808.1_g00004.1, Sme2.5_05813.1_g00001.1, Sme2.5_05823.1_g00001.1, Sme2.5_05824.1_g00001.1, Sme2.5_05825.1_g00002.1, Sme2.5_05841.1_g00001.1, Sme2.5_05851.1_g00004.1, Sme2.5_05857.1_g00002.1, Sme2.5_05864.1_g00001.1, Sme2.5_05864.1_g00008.1, Sme2.5_05870.1_g00001.1, Sme2.5_05870.1_g00002.1, Sme2.5_05885.1_g00002.1, Sme2.5_05894.1_g00001.1, Sme2.5_05900.1_g00002.1, Sme2.5_05902.1_g00008.1, Sme2.5_05912.1_g00001.1, Sme2.5_05918.1_g00001.1, Sme2.5_05921.1_g00001.1, Sme2.5_05925.1_g00001.1, Sme2.5_05936.1_g00003.1, Sme2.5_05936.1_g00004.1, Sme2.5_05937.1_g00002.1, Sme2.5_05937.1_g00003.1, Sme2.5_05943.1_g00002.1,
Sme2.5_05949.1_g00006.1, Sme2.5_05960.1_g00006.1, Sme2.5_05972.1_g00002.1, Sme2.5_05973.1_g00004.1, Sme2.5_05975.1_g00002.1, Sme2.5_05986.1_g00001.1, Sme2.5_06003.1_g00004.1, Sme2.5_06006.1_g00003.1, Sme2.5_06009.1_g00001.1, Sme2.5_06012.1_g00008.1, Sme2.5_06014.1_g00001.1, Sme2.5_06015.1_g00005.1, Sme2.5_06038.1_g00002.1, Sme2.5_06040.1_g00001.1, Sme2.5_06054.1_g00001.1, Sme2.5_06075.1_g00002.1, Sme2.5_06097.1_g00001.1, Sme2.5_06097.1_g00002.1, Sme2.5_06102.1_g00002.1, Sme2.5_06103.1_g00002.1, Sme2.5_06128.1_g00002.1, Sme2.5_06128.1_g00003.1, Sme2.5_06140.1_g00005.1, Sme2.5_06145.1_g00003.1, Sme2.5_06146.1_g00003.1,
Sme2.5_06150.1_g00001.1, Sme2.5_06154.1_g00004.1, Sme2.5_06162.1_g00002.1, Sme2.5_06182.1_g00003.1, Sme2.5_06185.1_g00002.1, Sme2.5_06208.1_g00001.1, Sme2.5_06215.1_g00001.1, Sme2.5_06215.1_g00003.1, Sme2.5_06217.1_g00004.1, Sme2.5_06221.1_g00001.1, Sme2.5_06222.1_g00004.1, Sme2.5_06232.1_g00004.1, Sme2.5_06240.1_g00001.1, Sme2.5_06245.1_g00004.1, Sme2.5_06252.1_g00001.1, Sme2.5_06254.1_g00005.1, Sme2.5_06256.1_g00002.1, Sme2.5_06258.1_g00004.1, Sme2.5_06260.1_g00002.1, Sme2.5_06263.1_g00001.1, Sme2.5_06273.1_g00002.1, Sme2.5_06293.1_g00007.1, Sme2.5_06300.1_g00002.1, Sme2.5_06346.1_g00003.1, Sme2.5_06348.1_g00002.1,
Sme2.5_06348.1_g00005.1, Sme2.5_06367.1_g00002.1, Sme2.5_06371.1_g00006.1, Sme2.5_06376.1_g00004.1, Sme2.5_06379.1_g00003.1, Sme2.5_06405.1_g00004.1, Sme2.5_06409.1_g00003.1, Sme2.5_06433.1_g00004.1, Sme2.5_06433.1_g00007.1, Sme2.5_06436.1_g00004.1, Sme2.5_06445.1_g00004.1, Sme2.5_06448.1_g00002.1, Sme2.5_06449.1_g00003.1, Sme2.5_06452.1_g00001.1, Sme2.5_06452.1_g00002.1, Sme2.5_06455.1_g00004.1, Sme2.5_06460.1_g00004.1, Sme2.5_06482.1_g00002.1, Sme2.5_06500.1_g00002.1, Sme2.5_06528.1_g00001.1, Sme2.5_06539.1_g00001.1, Sme2.5_06552.1_g00001.1, Sme2.5_06553.1_g00002.1, Sme2.5_06558.1_g00002.1, Sme2.5_06572.1_g00004.1,
Sme2.5_06577.1_g00002.1, Sme2.5_06592.1_g00001.1, Sme2.5_06604.1_g00004.1, Sme2.5_06606.1_g00002.1, Sme2.5_06625.1_g00003.1, Sme2.5_06625.1_g00004.1, Sme2.5_06640.1_g00001.1, Sme2.5_06669.1_g00003.1, Sme2.5_06677.1_g00005.1, Sme2.5_06689.1_g00005.1, Sme2.5_06717.1_g00002.1, Sme2.5_06722.1_g00003.1, Sme2.5_06761.1_g00002.1, Sme2.5_06769.1_g00002.1, Sme2.5_06771.1_g00002.1, Sme2.5_06773.1_g00003.1, Sme2.5_06775.1_g00002.1, Sme2.5_06775.1_g00005.1, Sme2.5_06837.1_g00002.1, Sme2.5_06854.1_g00003.1, Sme2.5_06876.1_g00004.1, Sme2.5_06891.1_g00006.1, Sme2.5_06893.1_g00002.1, Sme2.5_06895.1_g00002.1, Sme2.5_06898.1_g00002.1,
Sme2.5_06898.1_g00005.1, Sme2.5_06906.1_g00005.1, Sme2.5_06918.1_g00004.1, Sme2.5_06929.1_g00001.1, Sme2.5_06992.1_g00003.1, Sme2.5_06994.1_g00001.1, Sme2.5_07000.1_g00001.1, Sme2.5_07004.1_g00001.1, Sme2.5_07040.1_g00001.1, Sme2.5_07061.1_g00003.1, Sme2.5_07070.1_g00005.1, Sme2.5_07073.1_g00002.1, Sme2.5_07073.1_g00003.1, Sme2.5_07089.1_g00003.1, Sme2.5_07111.1_g00001.1, Sme2.5_07113.1_g00001.1, Sme2.5_07114.1_g00001.1, Sme2.5_07114.1_g00003.1, Sme2.5_07116.1_g00003.1, Sme2.5_07119.1_g00003.1, Sme2.5_07126.1_g00001.1, Sme2.5_07132.1_g00002.1, Sme2.5_07161.1_g00002.1, Sme2.5_07162.1_g00002.1, Sme2.5_07163.1_g00001.1,
Sme2.5_07199.1_g00001.1, Sme2.5_07203.1_g00004.1, Sme2.5_07207.1_g00001.1, Sme2.5_07211.1_g00001.1, Sme2.5_07212.1_g00001.1, Sme2.5_07231.1_g00001.1, Sme2.5_07238.1_g00001.1, Sme2.5_07245.1_g00002.1, Sme2.5_07257.1_g00007.1, Sme2.5_07271.1_g00003.1, Sme2.5_07276.1_g00002.1, Sme2.5_07277.1_g00004.1, Sme2.5_07291.1_g00002.1, Sme2.5_07326.1_g00003.1, Sme2.5_07338.1_g00003.1, Sme2.5_07341.1_g00002.1, Sme2.5_07342.1_g00004.1, Sme2.5_07372.1_g00001.1, Sme2.5_07380.1_g00003.1, Sme2.5_07384.1_g00001.1, Sme2.5_07389.1_g00005.1, Sme2.5_07406.1_g00002.1, Sme2.5_07427.1_g00004.1, Sme2.5_07437.1_g00002.1, Sme2.5_07437.1_g00003.1,
Sme2.5_07438.1_g00005.1, Sme2.5_07444.1_g00004.1, Sme2.5_07447.1_g00001.1, Sme2.5_07448.1_g00002.1, Sme2.5_07449.1_g00003.1, Sme2.5_07462.1_g00005.1, Sme2.5_07469.1_g00004.1, Sme2.5_07486.1_g00003.1, Sme2.5_07490.1_g00003.1, Sme2.5_07512.1_g00004.1, Sme2.5_07512.1_g00005.1, Sme2.5_07530.1_g00002.1, Sme2.5_07535.1_g00001.1, Sme2.5_07547.1_g00003.1, Sme2.5_07550.1_g00002.1, Sme2.5_07550.1_g00003.1, Sme2.5_07550.1_g00004.1, Sme2.5_07577.1_g00005.1, Sme2.5_07614.1_g00005.1, Sme2.5_07614.1_g00010.1, Sme2.5_07620.1_g00002.1, Sme2.5_07626.1_g00004.1, Sme2.5_07628.1_g00001.1, Sme2.5_07638.1_g00002.1, Sme2.5_07650.1_g00001.1,
Sme2.5_07664.1_g00002.1, Sme2.5_07679.1_g00005.1, Sme2.5_07687.1_g00002.1, Sme2.5_07698.1_g00003.1, Sme2.5_07714.1_g00006.1, Sme2.5_07723.1_g00002.1, Sme2.5_07729.1_g00002.1, Sme2.5_07751.1_g00004.1, Sme2.5_07766.1_g00003.1, Sme2.5_07774.1_g00003.1, Sme2.5_07777.1_g00001.1, Sme2.5_07792.1_g00003.1, Sme2.5_07797.1_g00002.1, Sme2.5_07810.1_g00004.1, Sme2.5_07821.1_g00003.1, Sme2.5_07827.1_g00003.1, Sme2.5_07863.1_g00003.1, Sme2.5_07865.1_g00002.1, Sme2.5_07865.1_g00004.1, Sme2.5_07877.1_g00001.1, Sme2.5_07915.1_g00002.1, Sme2.5_07923.1_g00002.1, Sme2.5_07925.1_g00001.1, Sme2.5_07937.1_g00002.1, Sme2.5_07953.1_g00002.1,
Sme2.5_07966.1_g00008.1, Sme2.5_07971.1_g00001.1, Sme2.5_07973.1_g00001.1, Sme2.5_07974.1_g00004.1, Sme2.5_07976.1_g00003.1, Sme2.5_07981.1_g00001.1, Sme2.5_07986.1_g00002.1, Sme2.5_08008.1_g00001.1, Sme2.5_08015.1_g00001.1, Sme2.5_08017.1_g00002.1, Sme2.5_08019.1_g00006.1, Sme2.5_08058.1_g00004.1, Sme2.5_08082.1_g00001.1, Sme2.5_08094.1_g00004.1, Sme2.5_08103.1_g00003.1, Sme2.5_08106.1_g00004.1, Sme2.5_08124.1_g00001.1, Sme2.5_08129.1_g00003.1, Sme2.5_08139.1_g00002.1, Sme2.5_08183.1_g00002.1, Sme2.5_08194.1_g00001.1, Sme2.5_08204.1_g00001.1, Sme2.5_08208.1_g00003.1, Sme2.5_08211.1_g00006.1, Sme2.5_08250.1_g00003.1,
Sme2.5_08260.1_g00002.1, Sme2.5_08264.1_g00001.1, Sme2.5_08270.1_g00001.1, Sme2.5_08283.1_g00003.1, Sme2.5_08308.1_g00001.1, Sme2.5_08320.1_g00002.1, Sme2.5_08350.1_g00003.1, Sme2.5_08379.1_g00001.1, Sme2.5_08396.1_g00001.1, Sme2.5_08411.1_g00002.1, Sme2.5_08414.1_g00002.1, Sme2.5_08425.1_g00003.1, Sme2.5_08447.1_g00001.1, Sme2.5_08482.1_g00001.1, Sme2.5_08484.1_g00001.1, Sme2.5_08489.1_g00003.1, Sme2.5_08518.1_g00004.1, Sme2.5_08527.1_g00003.1, Sme2.5_08529.1_g00001.1, Sme2.5_08548.1_g00001.1, Sme2.5_08551.1_g00002.1, Sme2.5_08567.1_g00002.1, Sme2.5_08617.1_g00002.1, Sme2.5_08642.1_g00003.1, Sme2.5_08660.1_g00001.1,
Sme2.5_08667.1_g00004.1, Sme2.5_08679.1_g00001.1, Sme2.5_08715.1_g00001.1, Sme2.5_08717.1_g00002.1, Sme2.5_08744.1_g00005.1, Sme2.5_08759.1_g00002.1, Sme2.5_08761.1_g00001.1, Sme2.5_08780.1_g00001.1, Sme2.5_08809.1_g00002.1, Sme2.5_08811.1_g00001.1, Sme2.5_08812.1_g00001.1, Sme2.5_08828.1_g00002.1, Sme2.5_08830.1_g00003.1, Sme2.5_08882.1_g00002.1, Sme2.5_08889.1_g00002.1, Sme2.5_08907.1_g00005.1, Sme2.5_08912.1_g00005.1, Sme2.5_08922.1_g00001.1, Sme2.5_08922.1_g00002.1, Sme2.5_08924.1_g00007.1, Sme2.5_08932.1_g00003.1, Sme2.5_08944.1_g00003.1, Sme2.5_08964.1_g00003.1, Sme2.5_08964.1_g00004.1, Sme2.5_08967.1_g00003.1,
Sme2.5_09007.1_g00003.1, Sme2.5_09050.1_g00003.1, Sme2.5_09059.1_g00003.1, Sme2.5_09062.1_g00002.1, Sme2.5_09079.1_g00002.1, Sme2.5_09084.1_g00004.1, Sme2.5_09090.1_g00001.1, Sme2.5_09101.1_g00003.1, Sme2.5_09106.1_g00001.1, Sme2.5_09114.1_g00001.1, Sme2.5_09114.1_g00002.1, Sme2.5_09118.1_g00004.1, Sme2.5_09128.1_g00003.1, Sme2.5_09131.1_g00005.1, Sme2.5_09133.1_g00002.1, Sme2.5_09156.1_g00002.1, Sme2.5_09171.1_g00001.1, Sme2.5_09181.1_g00003.1, Sme2.5_09186.1_g00001.1, Sme2.5_09217.1_g00001.1, Sme2.5_09236.1_g00001.1, Sme2.5_09246.1_g00003.1, Sme2.5_09246.1_g00004.1, Sme2.5_09250.1_g00002.1, Sme2.5_09293.1_g00002.1,
Sme2.5_09301.1_g00003.1, Sme2.5_09310.1_g00002.1, Sme2.5_09320.1_g00004.1, Sme2.5_09333.1_g00002.1, Sme2.5_09343.1_g00004.1, Sme2.5_09393.1_g00002.1, Sme2.5_09396.1_g00003.1, Sme2.5_09397.1_g00002.1, Sme2.5_09433.1_g00003.1, Sme2.5_09433.1_g00004.1, Sme2.5_09435.1_g00004.1, Sme2.5_09447.1_g00001.1, Sme2.5_09452.1_g00002.1, Sme2.5_09462.1_g00005.1, Sme2.5_09497.1_g00002.1, Sme2.5_09505.1_g00002.1, Sme2.5_09513.1_g00001.1, Sme2.5_09519.1_g00001.1, Sme2.5_09555.1_g00002.1, Sme2.5_09589.1_g00002.1, Sme2.5_09594.1_g00002.1, Sme2.5_09598.1_g00001.1, Sme2.5_09629.1_g00002.1, Sme2.5_09658.1_g00004.1, Sme2.5_09663.1_g00002.1,
Sme2.5_09664.1_g00001.1, Sme2.5_09696.1_g00002.1, Sme2.5_09741.1_g00004.1, Sme2.5_09749.1_g00002.1, Sme2.5_09760.1_g00001.1, Sme2.5_09762.1_g00001.1, Sme2.5_09771.1_g00003.1, Sme2.5_09797.1_g00002.1, Sme2.5_09818.1_g00003.1, Sme2.5_09821.1_g00001.1, Sme2.5_09824.1_g00001.1, Sme2.5_09824.1_g00002.1, Sme2.5_09846.1_g00003.1, Sme2.5_09849.1_g00003.1, Sme2.5_09858.1_g00002.1, Sme2.5_09864.1_g00001.1, Sme2.5_09866.1_g00001.1, Sme2.5_09874.1_g00001.1, Sme2.5_09901.1_g00003.1, Sme2.5_09921.1_g00003.1, Sme2.5_09924.1_g00001.1, Sme2.5_09926.1_g00001.1, Sme2.5_09938.1_g00005.1, Sme2.5_09945.1_g00002.1, Sme2.5_09963.1_g00001.1,
Sme2.5_09973.1_g00003.1, Sme2.5_09977.1_g00002.1, Sme2.5_09984.1_g00002.1, Sme2.5_09995.1_g00003.1, Sme2.5_09998.1_g00002.1, Sme2.5_10000.1_g00003.1, Sme2.5_10017.1_g00001.1, Sme2.5_10044.1_g00002.1, Sme2.5_10058.1_g00004.1, Sme2.5_10058.1_g00005.1, Sme2.5_10072.1_g00003.1, Sme2.5_10072.1_g00007.1, Sme2.5_10093.1_g00001.1, Sme2.5_10096.1_g00003.1, Sme2.5_10111.1_g00002.1, Sme2.5_10120.1_g00002.1, Sme2.5_10137.1_g00001.1, Sme2.5_10154.1_g00002.1, Sme2.5_10154.1_g00004.1, Sme2.5_10173.1_g00001.1, Sme2.5_10205.1_g00001.1, Sme2.5_10225.1_g00001.1, Sme2.5_10249.1_g00001.1, Sme2.5_10258.1_g00002.1, Sme2.5_10292.1_g00002.1,
Sme2.5_10300.1_g00002.1, Sme2.5_10335.1_g00002.1, Sme2.5_10374.1_g00001.1, Sme2.5_10391.1_g00005.1, Sme2.5_10414.1_g00001.1, Sme2.5_10415.1_g00005.1, Sme2.5_10418.1_g00003.1, Sme2.5_10428.1_g00003.1, Sme2.5_10474.1_g00004.1, Sme2.5_10490.1_g00001.1, Sme2.5_10514.1_g00002.1, Sme2.5_10521.1_g00001.1, Sme2.5_10525.1_g00004.1, Sme2.5_10534.1_g00001.1, Sme2.5_10561.1_g00005.1, Sme2.5_10566.1_g00002.1, Sme2.5_10576.1_g00002.1, Sme2.5_10604.1_g00002.1, Sme2.5_10633.1_g00002.1, Sme2.5_10655.1_g00003.1, Sme2.5_10668.1_g00002.1, Sme2.5_10676.1_g00002.1, Sme2.5_10692.1_g00003.1, Sme2.5_10710.1_g00001.1, Sme2.5_10718.1_g00003.1,
Sme2.5_10735.1_g00001.1, Sme2.5_10750.1_g00001.1, Sme2.5_10763.1_g00001.1, Sme2.5_10771.1_g00003.1, Sme2.5_10784.1_g00001.1, Sme2.5_10786.1_g00001.1, Sme2.5_10811.1_g00002.1, Sme2.5_10820.1_g00002.1, Sme2.5_10822.1_g00001.1, Sme2.5_10857.1_g00004.1, Sme2.5_10880.1_g00001.1, Sme2.5_10883.1_g00002.1, Sme2.5_10891.1_g00001.1, Sme2.5_10911.1_g00001.1, Sme2.5_10921.1_g00001.1, Sme2.5_10927.1_g00004.1, Sme2.5_10930.1_g00002.1, Sme2.5_10932.1_g00001.1, Sme2.5_10937.1_g00001.1, Sme2.5_10971.1_g00001.1, Sme2.5_10999.1_g00001.1, Sme2.5_11012.1_g00002.1, Sme2.5_11012.1_g00003.1, Sme2.5_11013.1_g00003.1, Sme2.5_11016.1_g00002.1,
Sme2.5_11021.1_g00002.1, Sme2.5_11047.1_g00003.1, Sme2.5_11087.1_g00001.1, Sme2.5_11134.1_g00001.1, Sme2.5_11147.1_g00002.1, Sme2.5_11147.1_g00003.1, Sme2.5_11174.1_g00004.1, Sme2.5_11186.1_g00003.1, Sme2.5_11255.1_g00001.1, Sme2.5_11295.1_g00002.1, Sme2.5_11339.1_g00003.1, Sme2.5_11441.1_g00003.1, Sme2.5_11442.1_g00002.1, Sme2.5_11444.1_g00001.1, Sme2.5_11448.1_g00002.1, Sme2.5_11512.1_g00002.1, Sme2.5_11513.1_g00002.1, Sme2.5_11533.1_g00002.1, Sme2.5_11575.1_g00002.1, Sme2.5_11582.1_g00001.1, Sme2.5_11604.1_g00001.1, Sme2.5_11615.1_g00002.1, Sme2.5_11623.1_g00002.1, Sme2.5_11639.1_g00001.1, Sme2.5_11657.1_g00002.1,
Sme2.5_11664.1_g00003.1, Sme2.5_11669.1_g00002.1, Sme2.5_11697.1_g00003.1, Sme2.5_11729.1_g00001.1, Sme2.5_11752.1_g00001.1, Sme2.5_11759.1_g00001.1, Sme2.5_11789.1_g00002.1, Sme2.5_11794.1_g00001.1, Sme2.5_11798.1_g00001.1, Sme2.5_11803.1_g00001.1, Sme2.5_11817.1_g00001.1, Sme2.5_11822.1_g00004.1, Sme2.5_11859.1_g00001.1, Sme2.5_11867.1_g00001.1, Sme2.5_11876.1_g00005.1, Sme2.5_11885.1_g00001.1, Sme2.5_11897.1_g00002.1, Sme2.5_11936.1_g00003.1, Sme2.5_11953.1_g00001.1, Sme2.5_11975.1_g00001.1, Sme2.5_12042.1_g00001.1, Sme2.5_12140.1_g00001.1, Sme2.5_12140.1_g00002.1, Sme2.5_12146.1_g00001.1, Sme2.5_12210.1_g00001.1,
Sme2.5_12211.1_g00001.1, Sme2.5_12217.1_g00002.1, Sme2.5_12267.1_g00006.1, Sme2.5_12298.1_g00002.1, Sme2.5_12311.1_g00003.1, Sme2.5_12332.1_g00003.1, Sme2.5_12347.1_g00004.1, Sme2.5_12355.1_g00001.1, Sme2.5_12366.1_g00002.1, Sme2.5_12422.1_g00001.1, Sme2.5_12456.1_g00001.1, Sme2.5_12456.1_g00002.1, Sme2.5_12492.1_g00001.1, Sme2.5_12507.1_g00002.1, Sme2.5_12515.1_g00001.1, Sme2.5_12530.1_g00003.1, Sme2.5_12538.1_g00001.1, Sme2.5_12574.1_g00003.1, Sme2.5_12581.1_g00003.1, Sme2.5_12590.1_g00002.1, Sme2.5_12599.1_g00004.1, Sme2.5_12610.1_g00001.1, Sme2.5_12612.1_g00001.1, Sme2.5_12673.1_g00001.1, Sme2.5_12724.1_g00002.1,
Sme2.5_12751.1_g00002.1, Sme2.5_12774.1_g00004.1, Sme2.5_12789.1_g00003.1, Sme2.5_12882.1_g00004.1, Sme2.5_12889.1_g00001.1, Sme2.5_12891.1_g00001.1, Sme2.5_12891.1_g00002.1, Sme2.5_12897.1_g00001.1, Sme2.5_12901.1_g00001.1, Sme2.5_12928.1_g00001.1, Sme2.5_12933.1_g00001.1, Sme2.5_12978.1_g00001.1, Sme2.5_12984.1_g00002.1, Sme2.5_12999.1_g00001.1, Sme2.5_13035.1_g00002.1, Sme2.5_13041.1_g00001.1, Sme2.5_13054.1_g00002.1, Sme2.5_13108.1_g00002.1, Sme2.5_13119.1_g00001.1, Sme2.5_13121.1_g00002.1, Sme2.5_13132.1_g00001.1, Sme2.5_13135.1_g00002.1, Sme2.5_13144.1_g00002.1, Sme2.5_13206.1_g00001.1, Sme2.5_13219.1_g00002.1,
Sme2.5_13227.1_g00001.1, Sme2.5_13252.1_g00001.1, Sme2.5_13252.1_g00002.1, Sme2.5_13264.1_g00003.1, Sme2.5_13269.1_g00001.1, Sme2.5_13340.1_g00003.1, Sme2.5_13363.1_g00003.1, Sme2.5_13392.1_g00004.1, Sme2.5_13394.1_g00001.1, Sme2.5_13436.1_g00001.1, Sme2.5_13441.1_g00001.1, Sme2.5_13457.1_g00003.1, Sme2.5_13470.1_g00001.1, Sme2.5_13492.1_g00001.1, Sme2.5_13501.1_g00001.1, Sme2.5_13535.1_g00004.1, Sme2.5_13538.1_g00002.1, Sme2.5_13538.1_g00003.1, Sme2.5_13549.1_g00002.1, Sme2.5_13591.1_g00001.1, Sme2.5_13642.1_g00001.1, Sme2.5_13668.1_g00001.1, Sme2.5_13688.1_g00001.1, Sme2.5_13735.1_g00001.1, Sme2.5_13756.1_g00002.1,
Sme2.5_13785.1_g00001.1, Sme2.5_13789.1_g00001.1, Sme2.5_13789.1_g00002.1, Sme2.5_13795.1_g00001.1, Sme2.5_13796.1_g00001.1, Sme2.5_13809.1_g00002.1, Sme2.5_13835.1_g00001.1, Sme2.5_13842.1_g00003.1, Sme2.5_13845.1_g00001.1, Sme2.5_13854.1_g00001.1, Sme2.5_13865.1_g00001.1, Sme2.5_13874.1_g00002.1, Sme2.5_13874.1_g00003.1, Sme2.5_13874.1_g00004.1, Sme2.5_13888.1_g00001.1, Sme2.5_13906.1_g00002.1, Sme2.5_13959.1_g00001.1, Sme2.5_13987.1_g00001.1, Sme2.5_13987.1_g00004.1, Sme2.5_13987.1_g00007.1, Sme2.5_13987.1_g00008.1, Sme2.5_14002.1_g00001.1, Sme2.5_14018.1_g00001.1, Sme2.5_14054.1_g00001.1, Sme2.5_14055.1_g00002.1,
Sme2.5_14059.1_g00001.1, Sme2.5_14060.1_g00001.1, Sme2.5_14063.1_g00002.1, Sme2.5_14088.1_g00001.1, Sme2.5_14118.1_g00001.1, Sme2.5_14174.1_g00003.1, Sme2.5_14196.1_g00001.1, Sme2.5_14211.1_g00001.1, Sme2.5_14283.1_g00002.1, Sme2.5_14284.1_g00001.1, Sme2.5_14325.1_g00001.1, Sme2.5_14340.1_g00002.1, Sme2.5_14352.1_g00001.1, Sme2.5_14367.1_g00002.1, Sme2.5_14387.1_g00001.1, Sme2.5_14422.1_g00001.1, Sme2.5_14436.1_g00004.1, Sme2.5_14450.1_g00001.1, Sme2.5_14497.1_g00002.1, Sme2.5_14540.1_g00002.1, Sme2.5_14574.1_g00001.1, Sme2.5_14634.1_g00001.1, Sme2.5_14635.1_g00001.1, Sme2.5_14635.1_g00002.1, Sme2.5_14707.1_g00001.1,
Sme2.5_14738.1_g00002.1, Sme2.5_14774.1_g00001.1, Sme2.5_14784.1_g00001.1, Sme2.5_14804.1_g00003.1, Sme2.5_14804.1_g00004.1, Sme2.5_14820.1_g00001.1, Sme2.5_14826.1_g00001.1, Sme2.5_14836.1_g00002.1, Sme2.5_14849.1_g00001.1, Sme2.5_14849.1_g00002.1, Sme2.5_14906.1_g00002.1, Sme2.5_14935.1_g00002.1, Sme2.5_14974.1_g00001.1, Sme2.5_14984.1_g00002.1, Sme2.5_14991.1_g00003.1, Sme2.5_15024.1_g00003.1, Sme2.5_15153.1_g00001.1, Sme2.5_15255.1_g00001.1, Sme2.5_15261.1_g00001.1, Sme2.5_15290.1_g00001.1, Sme2.5_15300.1_g00001.1, Sme2.5_15344.1_g00001.1, Sme2.5_15357.1_g00001.1, Sme2.5_15367.1_g00001.1, Sme2.5_15399.1_g00002.1,
Sme2.5_15416.1_g00001.1, Sme2.5_15430.1_g00002.1, Sme2.5_15453.1_g00001.1, Sme2.5_15466.1_g00001.1, Sme2.5_15498.1_g00001.1, Sme2.5_15505.1_g00001.1, Sme2.5_15506.1_g00002.1, Sme2.5_15518.1_g00002.1, Sme2.5_15557.1_g00001.1, Sme2.5_15592.1_g00002.1, Sme2.5_15592.1_g00003.1, Sme2.5_15648.1_g00001.1, Sme2.5_15649.1_g00004.1, Sme2.5_15653.1_g00001.1, Sme2.5_15662.1_g00001.1, Sme2.5_15673.1_g00004.1, Sme2.5_15692.1_g00002.1, Sme2.5_15711.1_g00001.1, Sme2.5_15712.1_g00001.1, Sme2.5_15725.1_g00002.1, Sme2.5_15738.1_g00002.1, Sme2.5_15790.1_g00002.1, Sme2.5_15793.1_g00002.1, Sme2.5_15810.1_g00001.1, Sme2.5_15810.1_g00003.1,
Sme2.5_15864.1_g00001.1, Sme2.5_15895.1_g00001.1, Sme2.5_15930.1_g00002.1, Sme2.5_15980.1_g00002.1, Sme2.5_15986.1_g00001.1, Sme2.5_15986.1_g00002.1, Sme2.5_16102.1_g00001.1, Sme2.5_16115.1_g00001.1, Sme2.5_16118.1_g00003.1, Sme2.5_16124.1_g00001.1, Sme2.5_16150.1_g00005.1, Sme2.5_16150.1_g00006.1, Sme2.5_16150.1_g00007.1, Sme2.5_16168.1_g00001.1, Sme2.5_16173.1_g00002.1, Sme2.5_16181.1_g00002.1, Sme2.5_16184.1_g00002.1, Sme2.5_16186.1_g00001.1, Sme2.5_16264.1_g00001.1, Sme2.5_16271.1_g00001.1, Sme2.5_16340.1_g00002.1, Sme2.5_16343.1_g00003.1, Sme2.5_16430.1_g00001.1, Sme2.5_16459.1_g00001.1, Sme2.5_16480.1_g00002.1,
Sme2.5_16546.1_g00002.1, Sme2.5_16573.1_g00001.1, Sme2.5_16577.1_g00002.1, Sme2.5_16583.1_g00001.1, Sme2.5_16606.1_g00001.1, Sme2.5_16618.1_g00001.1, Sme2.5_16649.1_g00001.1, Sme2.5_16741.1_g00002.1, Sme2.5_16877.1_g00001.1, Sme2.5_17032.1_g00002.1, Sme2.5_17094.1_g00001.1, Sme2.5_17094.1_g00002.1, Sme2.5_17120.1_g00001.1, Sme2.5_17131.1_g00001.1, Sme2.5_17326.1_g00001.1, Sme2.5_17355.1_g00001.1, Sme2.5_17500.1_g00001.1, Sme2.5_17507.1_g00001.1, Sme2.5_17509.1_g00001.1, Sme2.5_17533.1_g00001.1, Sme2.5_17554.1_g00002.1, Sme2.5_17570.1_g00002.1, Sme2.5_17613.1_g00001.1, Sme2.5_17642.1_g00001.1, Sme2.5_17749.1_g00005.1,
Sme2.5_17802.1_g00001.1, Sme2.5_17848.1_g00001.1, Sme2.5_17895.1_g00001.1, Sme2.5_17925.1_g00001.1, Sme2.5_17965.1_g00001.1, Sme2.5_17973.1_g00001.1, Sme2.5_17980.1_g00001.1, Sme2.5_17981.1_g00001.1, Sme2.5_18073.1_g00001.1, Sme2.5_18140.1_g00001.1, Sme2.5_18189.1_g00001.1, Sme2.5_18213.1_g00001.1, Sme2.5_18219.1_g00002.1, Sme2.5_18247.1_g00001.1, Sme2.5_18251.1_g00002.1, Sme2.5_18251.1_g00004.1, Sme2.5_18314.1_g00001.1, Sme2.5_18339.1_g00001.1, Sme2.5_18340.1_g00001.1, Sme2.5_18342.1_g00001.1, Sme2.5_18358.1_g00001.1, Sme2.5_18358.1_g00002.1, Sme2.5_18397.1_g00002.1, Sme2.5_18469.1_g00001.1, Sme2.5_18557.1_g00001.1,
Sme2.5_18599.1_g00001.1, Sme2.5_18617.1_g00001.1, Sme2.5_18651.1_g00001.1, Sme2.5_18698.1_g00001.1, Sme2.5_18713.1_g00001.1, Sme2.5_18713.1_g00003.1, Sme2.5_18752.1_g00001.1, Sme2.5_18754.1_g00002.1, Sme2.5_18822.1_g00001.1, Sme2.5_18837.1_g00001.1, Sme2.5_18848.1_g00001.1, Sme2.5_18863.1_g00001.1, Sme2.5_18866.1_g00001.1, Sme2.5_18941.1_g00001.1, Sme2.5_18965.1_g00001.1, Sme2.5_18976.1_g00001.1, Sme2.5_18984.1_g00001.1, Sme2.5_19049.1_g00002.1, Sme2.5_19077.1_g00001.1, Sme2.5_19099.1_g00001.1, Sme2.5_19147.1_g00001.1, Sme2.5_19173.1_g00001.1, Sme2.5_19224.1_g00001.1, Sme2.5_19244.1_g00001.1, Sme2.5_19244.1_g00002.1,
Sme2.5_19319.1_g00001.1, Sme2.5_19408.1_g00001.1, Sme2.5_19460.1_g00001.1, Sme2.5_19535.1_g00001.1, Sme2.5_19628.1_g00001.1, Sme2.5_19730.1_g00002.1, Sme2.5_19746.1_g00001.1, Sme2.5_19858.1_g00001.1, Sme2.5_19941.1_g00001.1, Sme2.5_20057.1_g00001.1, Sme2.5_20069.1_g00001.1, Sme2.5_20077.1_g00001.1, Sme2.5_20101.1_g00001.1, Sme2.5_20186.1_g00001.1, Sme2.5_20224.1_g00001.1, Sme2.5_20235.1_g00001.1, Sme2.5_20283.1_g00001.1, Sme2.5_20303.1_g00001.1, Sme2.5_20339.1_g00001.1, Sme2.5_20536.1_g00001.1, Sme2.5_20618.1_g00001.1, Sme2.5_20662.1_g00001.1, Sme2.5_20665.1_g00001.1, Sme2.5_20674.1_g00001.1, Sme2.5_20888.1_g00001.1,
Sme2.5_20888.1_g00002.1, Sme2.5_20980.1_g00001.1, Sme2.5_21013.1_g00001.1, Sme2.5_21044.1_g00001.1, Sme2.5_21088.1_g00002.1, Sme2.5_21279.1_g00001.1, Sme2.5_21285.1_g00001.1, Sme2.5_21351.1_g00001.1, Sme2.5_21397.1_g00001.1, Sme2.5_21410.1_g00001.1, Sme2.5_21423.1_g00001.1, Sme2.5_21454.1_g00001.1, Sme2.5_21456.1_g00001.1, Sme2.5_21470.1_g00001.1, Sme2.5_21584.1_g00001.1, Sme2.5_21627.1_g00001.1, Sme2.5_22100.1_g00001.1, Sme2.5_22110.1_g00001.1, Sme2.5_22122.1_g00001.1, Sme2.5_22156.1_g00001.1, Sme2.5_22267.1_g00001.1, Sme2.5_22491.1_g00001.1, Sme2.5_22540.1_g00001.1, Sme2.5_22739.1_g00001.1, Sme2.5_22990.1_g00001.1,
Sme2.5_23040.1_g00001.1, Sme2.5_23101.1_g00001.1, Sme2.5_23227.1_g00003.1, Sme2.5_23506.1_g00001.1, Sme2.5_23612.1_g00001.1, Sme2.5_23616.1_g00001.1, Sme2.5_23690.1_g00001.1, Sme2.5_23749.1_g00001.1, Sme2.5_23885.1_g00001.1, Sme2.5_23931.1_g00001.1, Sme2.5_24343.1_g00001.1, Sme2.5_24432.1_g00001.1, Sme2.5_24435.1_g00001.1, Sme2.5_24484.1_g00001.1, Sme2.5_24753.1_g00001.1, Sme2.5_24823.1_g00001.1, Sme2.5_24834.1_g00001.1, Sme2.5_24924.1_g00001.1, Sme2.5_24983.1_g00001.1, Sme2.5_25247.1_g00001.1, Sme2.5_25733.1_g00001.1, Sme2.5_25982.1_g00001.1, Sme2.5_26214.1_g00001.1, Sme2.5_26401.1_g00001.1, Sme2.5_26404.1_g00001.1,
Sme2.5_26635.1_g00001.1, Sme2.5_26655.1_g00001.1, Sme2.5_27875.1_g00001.1, Sme2.5_27990.1_g00001.1, Sme2.5_28111.1_g00001.1, Sme2.5_28195.1_g00001.1, Sme2.5_28215.1_g00001.1, Sme2.5_28231.1_g00001.1, Sme2.5_28415.1_g00001.1, Sme2.5_28578.1_g00001.1, Sme2.5_28603.1_g00001.1, Sme2.5_28771.1_g00001.1, Sme2.5_29009.1_g00001.1, Sme2.5_29109.1_g00001.1, Sme2.5_29219.1_g00001.1, Sme2.5_29296.1_g00001.1, Sme2.5_29402.1_g00001.1, Sme2.5_29444.1_g00001.1, Sme2.5_29528.1_g00001.1, Sme2.5_29928.1_g00001.1, Sme2.5_29942.1_g00001.1, Sme2.5_30146.1_g00001.1, Sme2.5_30216.1_g00001.1, Sme2.5_30367.1_g00001.1, Sme2.5_30774.1_g00001.1,
Sme2.5_32731.1_g00001.1, Sme2.5_32778.1_g00001.1, Sme2.5_32941.1_g00001.1
